uridine-5'-phosphate biosynthesis

Organism: Solanum lycopersicum
Source: LycoCyc Gramene table (computationally predicted pathway/genome database)

Identifier: PWY-5686
Synonyms: uridine-5'-phosphate biosynthesis I; de novo biosynthesis of uridine-5'-phosphate I; de novo biosynthesis of uridine-5'-monophosphate I
Pathway class: UMP Biosynthesis
Linked pathways: UMP -> UTP and CTP de novo biosynthesis; L-aspartate -> aspartate biosynthesis; L-glutamine -> glutamine biosynthesis
Evidence in the reference record: experimental

Summary (from the reference record of this pathway):
General background: Besides purines (see superpathway of purine nucleotides de novo biosynthesis I) pyrimidines represent the other class of nucleotides found in all living organisms. Pyrimidines belong to the most important cellular components involved in growth, development and reproduction of plants as well as a large number of essential metabolic progressions such as interconversions from sugar to polysaccharides to glycoproteins and phospholipids [PMID 12369616] [PMID 14977572] [PMID 16024685] [PMID 16669783]. The de novo biosynthesis of pyrimidine nucleotide (this pathway) appears to be one of the most ancient biochemical pathways as it is evolutionary conserved in all species. Although the enzymatic steps in this pathway are conserved throughout all living beings some differences in the enzymes are perceptible between plants and other organisms. While in plants the first three steps are catalyzed by three different proteins such as in bacteria mammals proceed via one multifunctional protein, i.e. CAD (Carbamoylphosphate/synthase-Aspartate/transcarbamoylase-Dihydroorotase) [PMID 8619816]. But then, the last two steps of the pathway are carried out by a bi-functional enzyme in plants and mammals (UMP synthetase) [PMID 2876681] [PMID 9490773] whereas bacteria express two separate proteins for that purpose. Insofar, the plant pathway in terms of enzymes resembles a chimera between prokaryotes and other eukaryotic organisms. All the enzymatic steps but one takes place in the chloroplast [PMID 16664505]. The one exception is the reaction catalyzed by dihydroorotate dehydrogenase, forming orotate (OA) from dihydroorotate (DHO) that has been found to occur in the mitochondria. Therefore the de novo pyrimidine biosynthesis pathway is distributed between two different subcellular locations implying the involvement of transporters. These transporters have to organize the transport of DHO into and OR out of the mitochondria to provide the UMP synthase with the substrate for the final reaction that forms UMP. So far, none of those transporters have been identified yet but recent research concerning a large family of nucleoside transporters in Arabidopsis thaliana indicate that some of them may be functional complementary to transporters involved in yeast pyrimidine metabolism such as the yeast uracil permease [PMID 12810710]. About the pathway: The de novo pyrimidine nucleotide biosynthetic pathway comprises of six enzymatic steps converting carbamoyl phosphate (CP), aspartate and 5-phosphoribosyl-1-pyrophosphate (PRPP) to the first pyrimidin, i.e. uridine-5'-monophosphate (UMP). The first enzyme, carbamoylphosphate synthase (CPSase) forms carbamoyl-phosphate which is not only an intermediate of pyrimidine synthesis but also a precursor for arginine biosynthesis I (via L-ornithine). The CPAse in plants consists of two subunits which are encoded by different genes. The small subunit (CarA - At3g27740) of CPAse exhibits glutamine amidotransferase activity (EC 6.3.5.5) whereas the large subunit (CarB - At1g29900) catalyzes the CPAse reaction (see ammonium + CO2 + 2 ATP + H2O → carbamoyl-phosphate + 2 ADP + phosphate + 3 H+) and is discussed as having regulatory properties. However, the enzyme has not yet been isolated and functionally characterized in Arabidosis. The next step catalyzed by aspartate transcarbamoylase (ATCase) condensates CP with aspartate and forms carbamoylaspartate (CA) [PMID 8041358] which is cyclizised in the following reaction top form the pyrimidine ring in dihydroorotate. The cDNA of Arabidopsis thaliana encoding for the corresponding enzyme, i.e. dihydroorotase has been isolated but remains to be characterized. The dihydroorotic dehydrogenase, the enzyme oxidizing dihydroorotate to yield orotate has been identified in Arabidopsis by functional complementation of auxotrophic yeast mutants [PMID 1303803] and its purified form shown to be structurally and biochemically different from the corresponding animal enzyme [PMID 12372626]. The final two steps, the condensation of orotate with PRPP forming orotidine 5'-monophosphate (OMP) followed by the decarboylation or OMP to finally form UMP is carried out by the bi-functional UMP synthase. The gene encoding this enzyme merges orotate phosphoribosyltransferase activity (5'-domain) and orotidylate decarboxylase acitivity (3'-domain) which has been shown by functional complementation in yeast mutants deficient in either one of those activities [PMID 8041358]. This step is considered as the rate-limiting step of the overall de novo biosynthesis of pyrimidine nucleotides [PMID 9490773].

Steps:
1. 2 ATP + L-glutamine + hydrogen carbonate + H2O => L-glutamate + carbamoyl phosphate + 2 ADP + phosphate + 2 H+ (EC 6.3.5.5; CARBPSYN-RXN)
   enzyme: carbamoyl-phosphate synthase (glutamine-hydrolyzing), encoded by SGN-U582834, SGN-U567986
2. L-aspartate + carbamoyl phosphate => H+ + N-carbamoyl-L-aspartate + phosphate (EC 2.1.3.2; ASPCARBTRANS-RXN)
   enzyme: aspartate carbamoyltransferase, encoded by SGN-U563994
3. H+ + N-carbamoyl-L-aspartate => (S)-dihydroorotate + H2O (EC 3.5.2.3; DIHYDROOROT-RXN)
   enzyme: dihydroorotase, encoded by SGN-U582748
4. an electron-transfer quinone + (S)-dihydroorotate [in] => an electron-transfer quinol + orotate [in] (EC 1.3.5.2; DIHYDROOROTATE-DEHYDROGENASE-RXN; location: inner membrane (sensu Gram-negative Bacteria))
   enzyme: dihydroorotate dehydrogenase, encoded by SGN-U563464
5. 5-phospho-α-D-ribose 1-diphosphate + orotate => orotidine 5'-phosphate + diphosphate (EC 2.4.2.10; OROPRIBTRANS-RXN)
   enzyme: orotate phosphoribosyltransferase, encoded by SGN-U582334, SGN-U594387
6. orotidine 5'-phosphate + H+ => UMP + CO2 (EC 4.1.1.23; OROTPDECARB-RXN)
   no enzyme is linked to this step in the database

Genes (7): SGN-U582834, SGN-U567986, SGN-U563994, SGN-U582748, SGN-U563464, SGN-U582334, SGN-U594387
